# Ubiquinone and other terpenoid-quinone biosynthesis - Ancylobacter novellus
KEGG pathway sno00130
Organism: Ancylobacter novellus (Prokaryotes > Bacteria > Alphaproteobacteria > Ancylobacter)
Derived from the reference map by orthology, which does not show that the pathway is active here.
Class: Metabolism > Metabolism of cofactors and vitamins

Ubiquinone (UQ), also called coenzyme Q, and plastoquinone (PQ) are electron carriers in oxidative phosphorylation and photosynthesis, respectively. The quinoid nucleus of ubiquinone is derived from the shikimate pathway; 4-hydroxybenzoate is directly formed from chorismate in bacteria, while it can be formed from either chorismate or tyrosine in yeast. The following biosynthesis of terpenoid moiety involves reactions of prenylation, decarboxylation, and three hydroxylations alternating with three methylations. The order of these reactions are somewhat different between bacteria and yeast. Phylloquinone (vitamin K1), menaquinone (vitamin K2), and tocopherol (vitamin E) are fat-soluble vitamins. Phylloquinone is a compound present in all photosynthetic plants serving as a cofactor for photosystem I-mediated electron transport. Menaquinone is an obligatory component of the electron-transfer pathway in bacteria.

Ubiquinone biosynthesis, O2-independent, prokaryotes, chorismate (+ polyprenyl-PP) => ubiquinol (module M00989, partly present)
Step 1: Chorismate <=> 4-Hydroxybenzoate. Reaction R01302. No gene is listed for this step.
Step 2: 4-Hydroxybenzoate + all-trans-Polyprenyl diphosphate => 4-Hydroxy-3-polyprenylbenzoate. all-trans-Polyprenyl diphosphate + 4-Hydroxybenzoate <=> 4-Hydroxy-3-polyprenylbenzoate + Diphosphate (R05000, EC 2.5.1.39). Catalysed by 4-hydroxybenzoate polyprenyltransferase: Snov_0347.
Step 3: 4-Hydroxy-3-polyprenylbenzoate => 2-Polyprenylphenol. 2-Polyprenylphenol + CO2 <=> 4-Hydroxy-3-polyprenylbenzoate (R04985, EC 4.1.1.98). Catalysed by flavin prenyltransferase: Snov_1277.
Step 4: 2-Polyprenylphenol => 2-Polyprenyl-6-hydroxyphenol. Reaction R13439. No gene is listed for this step.
Step 5: 2-Polyprenyl-6-hydroxyphenol => 2-Polyprenyl-6-methoxyphenol. 2-Polyprenyl-6-hydroxyphenol + S-Adenosyl-L-methionine <=> 2-Polyprenyl-6-methoxyphenol + S-Adenosyl-L-homocysteine (R08769, EC 2.1.1.222). Catalysed by 2-polyprenyl-6-hydroxyphenyl methylase / 3-demethylubiquinone-9 3-methyltransferase: Snov_2722.
Step 6: 2-Polyprenyl-6-methoxyphenol => 2-Methoxy-6-all-trans-polyprenyl-1,4-benzoquinol. Reaction R13440. No gene is listed for this step.
Step 7: 2-Methoxy-6-all-trans-polyprenyl-1,4-benzoquinol => 5-Methoxy-2-methyl-3-(all-trans-polyprenyl)benzene-1,4-diol. S-Adenosyl-L-methionine + 2-Methoxy-6-all-trans-polyprenyl-1,4-benzoquinol <=> S-Adenosyl-L-homocysteine + 5-Methoxy-2-methyl-3-(all-trans-polyprenyl)benzene-1,4-diol (R09737, EC 2.1.1.201). Catalysed by demethylmenaquinone methyltransferase / 2-methoxy-6-polyprenyl-1,4-benzoquinol methylase: Snov_0292.
Step 8: 5-Methoxy-2-methyl-3-(all-trans-polyprenyl)benzene-1,4-diol => 3-Demethylubiquinol. Reaction R13441. No gene is listed for this step.
Step 9: 3-Demethylubiquinol => Ubiquinol. S-Adenosyl-L-methionine + 3-Demethylubiquinol <=> S-Adenosyl-L-homocysteine + Ubiquinol (R12657, EC 2.1.1.64). Catalysed by 2-polyprenyl-6-hydroxyphenyl methylase / 3-demethylubiquinone-9 3-methyltransferase: Snov_2722.

Further reactions
Chorismate <=> Isochorismate (R01717, EC 5.4.4.2). Catalysed by isochorismate synthase: Snov_3334.
Demethylmenaquinol => Menaquinol. Demethylmenaquinol + S-Adenosyl-L-methionine <=> Menaquinol + S-Adenosyl-L-homocysteine (R09736, EC 2.1.1.163). Catalysed by demethylmenaquinone methyltransferase / 2-methoxy-6-polyprenyl-1,4-benzoquinol methylase: Snov_0292.
Phylloquinone => Phylloquinol. Phylloquinone + NADH + H+ <=> Phylloquinol + NAD+ (R03816, EC 1.6.5.2). Catalysed by NAD(P)H dehydrogenase (quinone): Snov_1686.
Menaquinone => Menaquinol. Menaquinone + H+ + NADH <=> Menaquinol + NAD+ (R02964, EC 1.6.5.2). Catalysed by NAD(P)H dehydrogenase (quinone): Snov_1686.
2-Polyprenyl-6-methoxy-1,4-benzoquinone + S-Adenosyl-L-methionine <=> 2-Polyprenyl-3-methyl-6-methoxy-1,4-benzoquinone + S-Adenosyl-L-homocysteine (R08774). Catalysed by demethylmenaquinone methyltransferase / 2-methoxy-6-polyprenyl-1,4-benzoquinol methylase: Snov_0292.
